One subsystem of EMBL GEMs Clostridium cavendishii DSM 21758, a genome-scale metabolic model of Clostridium cavendishii DSM 21758: 95 reactions and 36 genes.
The model file names no subsystems; reactions are grouped by the subsystem or pathway that their identifiers have in BiGG, VMH, KEGG or MetaCyc, so a group may be only a fragment of its pathway.

1. 1,2 diacylglycerol transport via flipping (periplasm to cytoplasm, n-C12:0)
   1,2-Diacyl-sn-glycerol (didodecanoyl, n-C12:0) [periplasm] → 1,2-Diacyl-sn-glycerol (didodecanoyl, n-C12:0) [cytosol]

2. 1,2 diacylglycerol transport via flipping (periplasm to cytoplasm, n-C14:0)
   1,2-Diacyl-sn-glycerol (ditetradecanoyl, n-C14:0) [periplasm] → 1,2-Diacyl-sn-glycerol (ditetradecanoyl, n-C14:0) [cytosol]

3. 1,2 diacylglycerol transport via flipping (periplasm to cytoplasm, n-C16:0)
   1,2-Diacyl-sn-glycerol (dihexadecanoyl, n-C16:0) [periplasm] → 1,2-Diacyl-sn-glycerol (dihexadecanoyl, n-C16:0) [cytosol]

4. 1,2 diacylglycerol transport via flipping (periplasm to cytoplasm, n-C16:1)
   1,2-Diacyl-sn-glycerol (dihexadec-9-enoyl, n-C16:1) [periplasm] → 1,2-Diacyl-sn-glycerol (dihexadec-9-enoyl, n-C16:1) [cytosol]

5. 1,2 diacylglycerol transport via flipping (periplasm to cytoplasm, n-C18:0)
   1,2-Diacyl-sn-glycerol (dioctadecanoyl, n-C18:0) [periplasm] → 1,2-Diacyl-sn-glycerol (dioctadecanoyl, n-C18:0) [cytosol]

6. 1,2 diacylglycerol transport via flipping (periplasm to cytoplasm, n-C18:1)
   1,2-Diacyl-sn-glycerol (dioctadec-11-enoyl, n-C18:1) [periplasm] → 1,2-Diacyl-sn-glycerol (dioctadec-11-enoyl, n-C18:1) [cytosol]

7. 2-Acyl-sn-glycero-3-phosphoethanolamine (n-C12:0) transporter via facilitated diffusion (periplasm)
   2-Acyl-sn-glycero-3-phosphoethanolamine (n-C12:0) [periplasm] → 2-Acyl-sn-glycero-3-phosphoethanolamine (n-C12:0) [cytosol]

8. 2-Acyl-sn-glycero-3-phosphoethanolamine (n-C14:0) transporter via facilitated diffusion (periplasm)
   2-Acyl-sn-glycero-3-phosphoethanolamine (n-C14:0) [periplasm] → 2-Acyl-sn-glycero-3-phosphoethanolamine (n-C14:0) [cytosol]

9. 2-Acyl-sn-glycero-3-phosphoethanolamine (n-C14:1) transporter via facilitated diffusion (periplasm)
   2-Acyl-sn-glycero-3-phosphoethanolamine (n-C14:1) [periplasm] → 2-Acyl-sn-glycero-3-phosphoethanolamine (n-C14:1) [cytosol]

10. 2-Acyl-sn-glycero-3-phosphoethanolamine (n-C16:0) transporter via facilitated diffusion (periplasm)
   2-Acyl-sn-glycero-3-phosphoethanolamine (n-C16:0) [periplasm] → 2-Acyl-sn-glycero-3-phosphoethanolamine (n-C16:0) [cytosol]

11. 2-Acyl-sn-glycero-3-phosphoethanolamine (n-C16:1) transporter via facilitated diffusion (periplasm)
   2-Acyl-sn-glycero-3-phosphoethanolamine (n-C16:1) [periplasm] → 2-Acyl-sn-glycero-3-phosphoethanolamine (n-C16:1) [cytosol]

12. 2-Acyl-sn-glycero-3-phosphoethanolamine (n-C18:0) transporter via facilitated diffusion (periplasm)
   2-Acyl-sn-glycero-3-phosphoethanolamine (n-C18:0) [periplasm] → 2-Acyl-sn-glycero-3-phosphoethanolamine (n-C18:0) [cytosol]

13. 2-Acyl-sn-glycero-3-phosphoethanolamine (n-C18:1) transporter via facilitated diffusion (periplasm)
   2-Acyl-sn-glycero-3-phosphoethanolamine (n-C18:1) [periplasm] → 2-Acyl-sn-glycero-3-phosphoethanolamine (n-C18:1) [cytosol]

14. 2-Acyl-sn-glycero-3-phosphoglycerol (n-C12:0) transporter via facilitated diffusion (periplasm)
   2-Acyl-sn-glycero-3-phosphoglycerol (n-C12:0) [periplasm] → 2-Acyl-sn-glycero-3-phosphoglycerol (n-C12:0) [cytosol]

15. 2-Acyl-sn-glycero-3-phosphoglycerol (n-C14:0) transporter via facilitated diffusion (periplasm)
   2-Acyl-sn-glycero-3-phosphoglycerol (n-C14:0) [periplasm] → 2-Acyl-sn-glycero-3-phosphoglycerol (n-C14:0) [cytosol]

16. 2-Acyl-sn-glycero-3-phosphoglycerol (n-C16:0) transporter via facilitated diffusion (periplasm)
   2-Acyl-sn-glycero-3-phosphoglycerol (n-C16:0) [periplasm] → 2-Acyl-sn-glycero-3-phosphoglycerol (n-C16:0) [cytosol]

17. 2-Acyl-sn-glycero-3-phosphoglycerol (n-C16:1) transporter via facilitated diffusion (periplasm)
   2-Acyl-sn-glycero-3-phosphoglycerol (n-C16:1) [periplasm] → 2-Acyl-sn-glycero-3-phosphoglycerol (n-C16:1) [cytosol]

18. 2-Acyl-sn-glycero-3-phosphoglycerol (n-C18:0) transporter via facilitated diffusion (periplasm)
   2-Acyl-sn-glycero-3-phosphoglycerol (n-C18:0) [periplasm] → 2-Acyl-sn-glycero-3-phosphoglycerol (n-C18:0) [cytosol]

19. 2-Acyl-sn-glycero-3-phosphoglycerol (n-C18:1) transporter via facilitated diffusion (periplasm)
   2-Acyl-sn-glycero-3-phosphoglycerol (n-C18:1) [periplasm] → 2-Acyl-sn-glycero-3-phosphoglycerol (n-C18:1) [cytosol]

20. 4-hydroxybenzoaldehyde transport in via proton symport  (periplasm)
   H+ [periplasm] + 4-Hydroxybenzaldehyde [periplasm] → H+ [cytosol] + 4-Hydroxybenzaldehyde [cytosol]

21. 4 hydroxyphenylacetate transport in via proton symport periplasm
   H+ [periplasm] + 4-Hydroxyphenylacetate [periplasm] → H+ [cytosol] + 4-Hydroxyphenylacetate [cytosol]
   Genes: WP_072986027.1

22. N-Acetyl-D-glucosamine transport via PEP:Pyr PTS  (periplasm)
   Phosphoenolpyruvate [cytosol] + N-Acetyl-D-glucosamine [periplasm] → N-Acetyl-D-glucosamine 6-phosphate [cytosol] + Pyruvate [cytosol]
   Genes: WP_072986619.1 and WP_072991341.1

23. Acetate reversible transport via proton symport (periplasm)
   Acetate [periplasm] + H+ [periplasm] ⇌ Acetate [cytosol] + H+ [cytosol]

24. Adenine transport via proton symport (reversible) (periplasm)
   Adenine [periplasm] + H+ [periplasm] ⇌ Adenine [cytosol] + H+ [cytosol]
   Genes: WP_072985386.1

25. Adenosine transport in via proton symport (periplasm)
   Adenosine [periplasm] + H+ [periplasm] ⇌ Adenosine [cytosol] + H+ [cytosol]

26. D-alanyl-D-alanine (DalaDala) transport via ABC system (periplasm)
   ATP [cytosol] + H2O [cytosol] + D-Alanyl-D-alanine [periplasm] → ADP [cytosol] + D-Alanyl-D-alanine [cytosol] + H+ [cytosol] + Phosphate [cytosol]

27. Arginine/agmatine antiport (periplasm)
   Agmatine [cytosol] + L-Arginine [periplasm] ⇌ L-Arginine [cytosol] + Agmatine [periplasm]
   Genes: WP_072985753.1

28. L-ascorbate transport via PEP:Pyr PTS (periplasm)
   Phosphoenolpyruvate [cytosol] + L-Ascorbate [periplasm] → L-ascorbate-6-phosphate [cytosol] + Pyruvate [cytosol]

29. Arsenite transporter via sodium antiport (periplasm)
   Arsenite [cytosol] + Sodium [periplasm] → Sodium [cytosol] + Arsenite [periplasm]
   Genes: WP_072986475.1

30. Benzaldehyde transport in via proton symport (periplasm)
   H+ [periplasm] + Benzaldehyde [periplasm] → H+ [cytosol] + Benzaldehyde [cytosol]

31. Cellobiose transport via PEPPyr PTS
   Phosphoenolpyruvate [cytosol] + Cellobiose [extracellular space] → Pyruvate [cytosol] + 6pgg c [cytosol]
   Genes: (WP_072988080.1 and WP_072991341.1 and WP_072993292.1) or (WP_072988080.1 and WP_072990565.1 and WP_072991341.1 and WP_072993015.1 and WP_072993289.1) or (WP_072988080.1 and WP_072991341.1 and WP_072993024.1 and WP_072993027.1 and WP_072993292.1)

32. CO2 transporter via diffusion (periplasm)
   CO2 [periplasm] ⇌ CO2 [cytosol]
   Genes: none (spontaneous)

33. D-arabinose transport via proton antiport (periplasm)
   H+ [periplasm] + D Arabinose [cytosol] → H+ [cytosol] + D Arabinose [periplasm]
   Genes: WP_072991435.1

34. Ethanol reversible transport via diffusion (periplasm)
   Ethanol [periplasm] ⇌ Ethanol [cytosol]
   Genes: none (spontaneous)

35. Fructose-6-phosphate transport via phosphate antiport (periplasm)
   2 Phosphate [cytosol] + D-Fructose 6-phosphate [periplasm] → D-Fructose 6-phosphate [cytosol] + 2 Phosphate [periplasm]
   Genes: WP_072985820.1

36. Fatty-acid--CoA ligase (isovalerate transport via vectoral Co-A coupling)
   ATP [cytosol] + CoA [cytosol] + H+ [periplasm] + 3-Methylbutanoic acid [periplasm] → AMP [cytosol] + H+ [cytosol] + Diphosphate [cytosol] + Isovaleryl-CoA [cytosol]

37. Iron (II) transport via ABC system (GTP) (periplasm)
   GTP [cytosol] + H2O [cytosol] + Fe2+ [periplasm] → Fe2+ [cytosol] + GDP [cytosol] + H+ [cytosol] + Phosphate [cytosol]
   Genes: WP_072984230.1

38. Iron (III) transport via ABC system (GTP) (periplasm)
   GTP [cytosol] + H2O [cytosol] + Fe3+ [periplasm] → Fe3+ [cytosol] + GDP [cytosol] + H+ [cytosol] + Phosphate [cytosol]
   Genes: WP_072984230.1

39. Glucose-6-phosphate transport via phosphate antiport (periplasm)
   2 Phosphate [cytosol] + D-Glucose 6-phosphate [periplasm] → D-Glucose 6-phosphate [cytosol] + 2 Phosphate [periplasm]
   Genes: WP_072985820.1

40. D-Glucosamine 6-phosphate transport via phosphate antiport (periplasm)
   2 Phosphate [cytosol] + D-Glucosamine 6-phosphate [periplasm] → D-Glucosamine 6-phosphate [cytosol] + 2 Phosphate [periplasm]
   Genes: WP_072985820.1

41. D-gluconate transport via proton symport, reversible (periplasm)
   D-Gluconate [periplasm] + H+ [periplasm] ⇌ D-Gluconate [cytosol] + H+ [cytosol]

42. D-glucuronate transport via proton symport, reversible (periplasm)
   D-Glucuronate [periplasm] + H+ [periplasm] ⇌ D-Glucuronate [cytosol] + H+ [cytosol]

43. 4-aminobutyrate/glutamate antiport (periplasm)
   4-Aminobutanoate [cytosol] + L-Glutamate [periplasm] ⇌ L-Glutamate [cytosol] + 4-Aminobutanoate [periplasm]
   Genes: WP_072991115.1

44. Glycerol transport via channel (periplasm)
   Glycerol [cytosol] ⇌ Glycerol [periplasm]
   Genes: WP_084108241.1 (can also be spontaneous)

45. Guanine transport in via proton symport (periplasm)
   Guanine [periplasm] + H+ [periplasm] → Guanine [cytosol] + H+ [cytosol]
   Genes: WP_072985386.1

46. H2O transport via diffusion (periplasm)
   H2O [periplasm] ⇌ H2O [cytosol]
   Genes: WP_084108241.1 (can also be spontaneous)

47. Hydrogen transport diffusion (periplasm)
   H2 [periplasm] ⇌ H2 [cytosol]
   Genes: none (spontaneous)

48. Hypoxanthine transport in via proton symport (periplasm)
   H+ [periplasm] + Hypoxanthine [periplasm] → H+ [cytosol] + Hypoxanthine [cytosol]
   Genes: WP_072985386.1

49. L-alanyl-L-glutamate transport in via proton symport (periplasm)
   L-alanine-L-glutamate [periplasm] + H+ [periplasm] → L-alanine-L-glutamate [cytosol] + H+ [cytosol]
   Genes: WP_072984251.1

50. Mannose-6-phosphate transport via phosphate antiport (periplasm)
   2 Phosphate [cytosol] + D-Mannose 6-phosphate [periplasm] → D-Mannose 6-phosphate [cytosol] + 2 Phosphate [periplasm]
   Genes: WP_072985820.1

51. 2-O-alpha-mannosyl-D-glycerate transport via PEP:Pyr PTS (periplasm)
   Phosphoenolpyruvate [cytosol] + 2(alpha-D-Mannosyl)-D-glycerate [periplasm] → 2(alpha-D-Mannosyl-6-phosphate)-D-glycerate [cytosol] + Pyruvate [cytosol]

52. Methanol reversible transport via diffusion (periplasm)
   Methanol [periplasm] ⇌ Methanol [cytosol]
   Genes: none (spontaneous)

53. NMN permease (periplasm)
   NMN [periplasm] → NMN [cytosol]
   Genes: WP_072985863.1

54. Nitrate transport in via proton symport (periplasm)
   H+ [periplasm] + Nitrate [periplasm] → H+ [cytosol] + Nitrate [cytosol]

55. Oxalate:Formate antiporter (periplasm)
   Formate [cytosol] + Oxalate [periplasm] ⇌ Oxalate [cytosol] + Formate [periplasm]

56. Phosphatidate transport via ABC system (n-C12:0, periplasm)
   ATP [cytosol] + H2O [cytosol] + 1,2-didodecanoyl-sn-glycerol 3-phosphate [cytosol] → ADP [cytosol] + H+ [cytosol] + Phosphate [cytosol] + 1,2-didodecanoyl-sn-glycerol 3-phosphate [periplasm]
   Genes: WP_072985096.1 or WP_072987756.1 or WP_072989713.1

57. Phosphatidate transport via ABC system (n-C14:0, periplasm)
   ATP [cytosol] + H2O [cytosol] + 1,2-ditetradecanoyl-sn-glycerol 3-phosphate [cytosol] → ADP [cytosol] + H+ [cytosol] + Phosphate [cytosol] + 1,2-ditetradecanoyl-sn-glycerol 3-phosphate [periplasm]
   Genes: WP_072985096.1 or WP_072987756.1 or WP_072989713.1

58. Phosphatidate transport via ABC system (n-C16:0, periplasm)
   ATP [cytosol] + H2O [cytosol] + 1,2-dihexadecanoyl-sn-glycerol 3-phosphate [cytosol] → ADP [cytosol] + H+ [cytosol] + Phosphate [cytosol] + 1,2-dihexadecanoyl-sn-glycerol 3-phosphate [periplasm]
   Genes: WP_072985096.1 or WP_072987756.1 or WP_072989713.1

59. Phosphatidate transport via ABC system (n-C16:1, periplasm)
   ATP [cytosol] + H2O [cytosol] + 1,2-dihexadec-9-enoyl-sn-glycerol 3-phosphate [cytosol] → ADP [cytosol] + H+ [cytosol] + Phosphate [cytosol] + 1,2-dihexadec-9-enoyl-sn-glycerol 3-phosphate [periplasm]
   Genes: WP_072985096.1 or WP_072987756.1 or WP_072989713.1

60. Phosphatidate transport via ABC system (n-C18:0, periplasm)
   ATP [cytosol] + H2O [cytosol] + 1,2-dioctadecanoyl-sn-glycerol 3-phosphate [cytosol] → ADP [cytosol] + H+ [cytosol] + Phosphate [cytosol] + 1,2-dioctadecanoyl-sn-glycerol 3-phosphate [periplasm]
   Genes: WP_072985096.1 or WP_072987756.1 or WP_072989713.1

61. Phosphatidate transport via ABC system (n-C18:1, periplasm)
   ATP [cytosol] + H2O [cytosol] + 1,2-dioctadec-11-enoyl-sn-glycerol 3-phosphate [cytosol] → ADP [cytosol] + H+ [cytosol] + Phosphate [cytosol] + 1,2-dioctadec-11-enoyl-sn-glycerol 3-phosphate [periplasm]
   Genes: WP_072985096.1 or WP_072987756.1 or WP_072989713.1

62. Phenylacetic acid transport via sodium symport MSF
   Sodium [periplasm] + Phenylacetic acid [periplasm] ⇌ Sodium [cytosol] + Phenylacetic acid [cytosol]

63. Phosphatidylethanolamine transport via ABC system (n-C12:0, periplasm)
   ATP [cytosol] + H2O [cytosol] + Phosphatidylethanolamine (didodecanoyl, n-C12:0) [cytosol] → ADP [cytosol] + H+ [cytosol] + Phosphate [cytosol] + Phosphatidylethanolamine (didodecanoyl, n-C12:0) [periplasm]
   Genes: WP_072985096.1 or WP_072987756.1 or WP_072989713.1

64. Phosphatidylethanolamine transport via ABC system (n-C14:0, periplasm)
   ATP [cytosol] + H2O [cytosol] + Phosphatidylethanolamine (ditetradecanoyl, n-C14:0) [cytosol] → ADP [cytosol] + H+ [cytosol] + Phosphate [cytosol] + Phosphatidylethanolamine (ditetradecanoyl, n-C14:0) [periplasm]
   Genes: WP_072985096.1 or WP_072987756.1 or WP_072989713.1

65. Phosphatidylethanolamine transport via ABC system (n-C14:1, periplasm)
   ATP [cytosol] + H2O [cytosol] + Phosphatidylethanolamine (ditetradec-7-enoyl, n-C14:1) [cytosol] → ADP [cytosol] + H+ [cytosol] + Phosphate [cytosol] + Phosphatidylethanolamine (ditetradec-7-enoyl, n-C14:1) [periplasm]
   Genes: WP_072985096.1 or WP_072987756.1 or WP_072989713.1

66. Phosphatidylethanolamine transport via ABC system (n-C16:0, periplasm)
   ATP [cytosol] + H2O [cytosol] + Phosphatidylethanolamine (dihexadecanoyl, n-C16:0) [cytosol] → ADP [cytosol] + H+ [cytosol] + Phosphate [cytosol] + Phosphatidylethanolamine (dihexadecanoyl, n-C16:0) [periplasm]
   Genes: WP_072985096.1 or WP_072987756.1 or WP_072989713.1

67. Phosphatidylethanolamine transport via ABC system (n-C16:1, periplasm)
   ATP [cytosol] + H2O [cytosol] + Phosphatidylethanolamine (dihexadec-9enoyl, n-C16:1) [cytosol] → ADP [cytosol] + H+ [cytosol] + Phosphate [cytosol] + Phosphatidylethanolamine (dihexadec-9enoyl, n-C16:1) [periplasm]
   Genes: WP_072985096.1 or WP_072987756.1 or WP_072989713.1

68. Phosphatidylethanolamine transport via ABC system (n-C18:0, periplasm)
   ATP [cytosol] + H2O [cytosol] + Phosphatidylethanolamine (dioctadecanoyl, n-C18:0) [cytosol] → ADP [cytosol] + H+ [cytosol] + Phosphate [cytosol] + Phosphatidylethanolamine (dioctadecanoyl, n-C18:0) [periplasm]
   Genes: WP_072985096.1 or WP_072987756.1 or WP_072989713.1

69. Phosphatidylethanolamine transport via ABC system (n-C18:1, periplasm)
   ATP [cytosol] + H2O [cytosol] + Phosphatidylethanolamine (dioctadec-11-enoyl, n-C18:1) [cytosol] → ADP [cytosol] + H+ [cytosol] + Phosphate [cytosol] + Phosphatidylethanolamine (dioctadec-11-enoyl, n-C18:1) [periplasm]
   Genes: WP_072985096.1 or WP_072987756.1 or WP_072989713.1

70. Phosphatidylglycerol transport via ABC system (n-C12:0, periplasm)
   ATP [cytosol] + H2O [cytosol] + Phosphatidylglycerol (didodecanoyl, n-C12:0) [cytosol] → ADP [cytosol] + H+ [cytosol] + Phosphate [cytosol] + Phosphatidylglycerol (didodecanoyl, n-C12:0) [periplasm]
   Genes: WP_072985096.1 or WP_072987756.1 or WP_072989713.1

71. Phosphatidylglycerol transport via ABC system (n-C14:0, periplasm)
   ATP [cytosol] + H2O [cytosol] + Phosphatidylglycerol (ditetradecanoyl, n-C14:0) [cytosol] → ADP [cytosol] + H+ [cytosol] + Phosphate [cytosol] + Phosphatidylglycerol (ditetradecanoyl, n-C14:0) [periplasm]
   Genes: WP_072985096.1 or WP_072987756.1 or WP_072989713.1

72. Phosphatidylglycerol transport via ABC system (n-C16:0, periplasm)
   ATP [cytosol] + H2O [cytosol] + Phosphatidylglycerol (dihexadecanoyl, n-C16:0) [cytosol] → ADP [cytosol] + H+ [cytosol] + Phosphate [cytosol] + Phosphatidylglycerol (dihexadecanoyl, n-C16:0) [periplasm]
   Genes: WP_072985096.1 or WP_072987756.1 or WP_072989713.1

73. Phosphatidylglycerol transport via ABC system (n-C16:1, periplasm)
   ATP [cytosol] + H2O [cytosol] + Phosphatidylglycerol (dihexadec-9-enoyl, n-C16:1) [cytosol] → ADP [cytosol] + H+ [cytosol] + Phosphate [cytosol] + Phosphatidylglycerol (dihexadec-9-enoyl, n-C16:1) [periplasm]
   Genes: WP_072985096.1 or WP_072987756.1 or WP_072989713.1

74. Phosphatidylglycerol transport via ABC system (n-C18:0, periplasm)
   ATP [cytosol] + H2O [cytosol] + Phosphatidylglycerol (dioctadecanoyl, n-C18:0) [cytosol] → ADP [cytosol] + H+ [cytosol] + Phosphate [cytosol] + Phosphatidylglycerol (dioctadecanoyl, n-C18:0) [periplasm]
   Genes: WP_072985096.1 or WP_072987756.1 or WP_072989713.1

75. Phosphatidylglycerol transport via ABC system (n-C18:1, periplasm)
   ATP [cytosol] + H2O [cytosol] + Phosphatidylglycerol (dioctadec-11-enoyl, n-C18:1) [cytosol] → ADP [cytosol] + H+ [cytosol] + Phosphate [cytosol] + Phosphatidylglycerol (dioctadec-11-enoyl, n-C18:1) [periplasm]
   Genes: WP_072985096.1 or WP_072987756.1 or WP_072989713.1

76. Phosphatidylglycerophosphate transport via ABC system (n-C12:0, periplasm)
   ATP [cytosol] + H2O [cytosol] + Phosphatidylglycerophosphate (didodecanoyl, n-C12:0) [cytosol] → ADP [cytosol] + H+ [cytosol] + Phosphate [cytosol] + Phosphatidylglycerophosphate (didodecanoyl, n-C12:0) [periplasm]
   Genes: WP_072985096.1 or WP_072987756.1 or WP_072989713.1

77. Phosphatidylglycerophosphate transport via ABC system (n-C14:0, periplasm)
   ATP [cytosol] + H2O [cytosol] + Phosphatidylglycerophosphate (ditetradecanoyl, n-C14:0) [cytosol] → ADP [cytosol] + H+ [cytosol] + Phosphate [cytosol] + Phosphatidylglycerophosphate (ditetradecanoyl, n-C14:0) [periplasm]
   Genes: WP_072985096.1 or WP_072987756.1 or WP_072989713.1

78. Phosphatidylglycerophosphate transport via ABC system (n-C16:0, periplasm)
   ATP [cytosol] + H2O [cytosol] + Phosphatidylglycerophosphate (dihexadecanoyl, n-C16:0) [cytosol] → ADP [cytosol] + H+ [cytosol] + Phosphate [cytosol] + Phosphatidylglycerophosphate (dihexadecanoyl, n-C16:0) [periplasm]
   Genes: WP_072985096.1 or WP_072987756.1 or WP_072989713.1

79. Phosphatidylglycerophosphate transport via ABC system (n-C16:1, periplasm)
   ATP [cytosol] + H2O [cytosol] + Phosphatidylglycerophosphate (dihexadec-9-enoyl, n-C16:1) [cytosol] → ADP [cytosol] + H+ [cytosol] + Phosphate [cytosol] + Phosphatidylglycerophosphate (dihexadec-9-enoyl, n-C16:1) [periplasm]
   Genes: WP_072985096.1 or WP_072987756.1 or WP_072989713.1

80. Phosphatidylglycerophosphate transport via ABC system (n-C18:0, periplasm)
   ATP [cytosol] + H2O [cytosol] + Phosphatidylglycerophosphate (dioctadecanoyl, n-C18:0) [cytosol] → ADP [cytosol] + H+ [cytosol] + Phosphate [cytosol] + Phosphatidylglycerophosphate (dioctadecanoyl, n-C18:0) [periplasm]
   Genes: WP_072985096.1 or WP_072987756.1 or WP_072989713.1

81. Phosphatidylglycerophosphate transport via ABC system (n-C18:1, periplasm)
   ATP [cytosol] + H2O [cytosol] + Phosphatidylglycerophosphate (dioctadec-11-enoyl, n-C18:1) [cytosol] → ADP [cytosol] + H+ [cytosol] + Phosphate [cytosol] + Phosphatidylglycerophosphate (dioctadec-11-enoyl, n-C18:1) [periplasm]
   Genes: WP_072985096.1 or WP_072987756.1 or WP_072989713.1

82. Inorganic diphosphatase (one proton translocation) (periplasm), EC 3.6.1.1
   H2O [cytosol] + Diphosphate [cytosol] → 2 Phosphate [cytosol] + H+ [periplasm]
   Genes: WP_072984970.1

83. Na+/Propionate symporter (periplasm)
   Sodium [periplasm] + Propionate (n-C3:0) [periplasm] → Sodium [cytosol] + Propionate (n-C3:0) [cytosol]

84. Putrescine transport via ABC system (periplasm), EC 3.6.3.31
   ATP [cytosol] + H2O [cytosol] + Putrescine [periplasm] → ADP [cytosol] + H+ [cytosol] + Phosphate [cytosol] + Putrescine [cytosol]
   Genes: WP_072984168.1 and WP_072984170.1 and WP_072985188.1 and WP_072985190.1

85. Putrescine/ornithine antiporter (periplasm)
   Ornithine [cytosol] + Putrescine [periplasm] ⇌ Putrescine [cytosol] + Ornithine [periplasm]
   Genes: WP_072986101.1

86. Putrescine transport in via proton symport
   H+ [periplasm] + Putrescine [periplasm] → H+ [cytosol] + Putrescine [cytosol]
   Genes: WP_072986101.1

87. D-ribose transport via ABC system (periplasm), EC 3.6.3.17
   ATP [cytosol] + H2O [cytosol] + D-Ribose [periplasm] → ADP [cytosol] + H+ [cytosol] + Phosphate [cytosol] + D-Ribose [cytosol]
   Genes: WP_072991422.1 and WP_072991425.1 and WP_072991428.1 and WP_072991431.1

88. Spermidine transport via ABC system (periplasm), EC 3.6.3.31
   ATP [cytosol] + H2O [cytosol] + Spermidine [periplasm] → ADP [cytosol] + H+ [cytosol] + Phosphate [cytosol] + Spermidine [cytosol]
   Genes: WP_072984168.1 and WP_072984170.1 and WP_072985188.1 and WP_072985190.1

89. Trehalose transport via PEP:Pyr PTS (periplasm), EC 2.7.1.69
   Phosphoenolpyruvate [cytosol] + Trehalose [periplasm] → Pyruvate [cytosol] + Alpha,alpha'-Trehalose 6-phosphate [cytosol]
   Genes: WP_072986616.1 and WP_072987762.1 and WP_072991341.1

90. Uracil transport in via proton symport (periplasm)
   H+ [periplasm] + Uracil [periplasm] → H+ [cytosol] + Uracil [cytosol]
   Genes: WP_072985196.1

91. Urea transport via facilitate diffusion (periplasm)
   Urea [periplasm] ⇌ Urea [cytosol]
   Genes: WP_084108241.1

92. Uridine transport in via proton symport (periplasm)
   H+ [periplasm] + Uridine [periplasm] ⇌ H+ [cytosol] + Uridine [cytosol]

93. L-valine reversible transport via proton symport (periplasm)
   H+ [periplasm] + L-Valine [periplasm] ⇌ H+ [cytosol] + L-Valine [cytosol]

94. Arsenate reversible transport via symport (periplasm)
   H+ [periplasm] + Arsenate [periplasm] ⇌ Arsenate [cytosol] + H+ [cytosol]

95. Arsenate transporter via sodium antiport (periplasm)
   Arsenate [cytosol] + Sodium [periplasm] → Sodium [cytosol] + Arsenate [periplasm]
   Genes: WP_072986475.1

Genes: WP_072986027.1, WP_072986619.1, WP_072991341.1, WP_072985386.1, WP_072985753.1, WP_072986475.1, WP_072988080.1, WP_072993292.1, WP_072990565.1, WP_072993015.1, WP_072993289.1, WP_072993024.1, WP_072993027.1, WP_072991435.1, WP_072985820.1, WP_072984230.1, WP_072991115.1, WP_084108241.1, WP_072984251.1, WP_072985863.1, WP_072985096.1, WP_072987756.1, WP_072989713.1, WP_072984970.1, WP_072984168.1, WP_072984170.1, WP_072985188.1, WP_072985190.1, WP_072986101.1, WP_072991422.1, WP_072991425.1, WP_072991428.1, WP_072991431.1, WP_072986616.1, WP_072987762.1, WP_072985196.1

Subsystem: Transport, Inner Membrane